# Autophagy - animal - Aphidius gifuensis
KEGG pathway agif04140
Organism: Aphidius gifuensis (Eukaryotes > Animals > Insects > Hymenoptera)
Derived from the reference map by orthology, which does not show that the pathway is active here.
Class: Cellular Processes > Transport and catabolism

Autophagy (or macroautophagy) is a cellular catabolic pathway involving in protein degradation, organelle turnover, and non-selective breakdown of cytoplasmic components, which is evolutionarily conserved among eukaryotes and exquisitely regulated. This progress initiates with production of the autophagosome, a double-membrane intracellular structure of reticular origin that engulfs cytoplasmic contents and ultimately fuses with lysosomes for cargo degradation. Autophagy is regulated in response to extra- or intracellular stress and signals such as starvation, growth factor deprivation and ER stress. Constitutive level of autophagy plays an important role in cellular homeostasis and maintains quality control of essential cellular components.

Interactions and regulation (reference wiring, genes placed by orthology):
  122859245 [INS]/122859246 [INS] indirectly activates Ras64B group (Ras64B, 122858226 [KRAS], 122858231 [KRAS], 122858395 [KRAS], 122849310 [MRAS]).
  Ras64B group indirectly activates Pdk1.
  Pdk1 activates Akt by phosphorylation.
  Akt inhibits the complex of gig + Tsc1 by phosphorylation.
  The complex of gig + Tsc1 inhibits Rheb.
  Rheb activates the complex of raptor + Tor + Lst8.
  The complex of raptor + Tor + Lst8 activates Tap42 and S6k/122857254 [RPS6KB]/122858123 [RPS6KB].
  The complex of raptor + Tor + Lst8 inhibits Atg1 and Atg13 by phosphorylation.
  Tap42 activates mts.
  mts inhibits Atg1 by dephosphorylation.
  Atg1 activates Atg2, Atg17, Atg13, Atg6 and 122856421 [AMBRA1] by phosphorylation.
  Atg1 activates Atg14.
  Atg1 binds Atg101.
  Atg13 activates Atg9, Atg14 and 122854263 [VMP1].
  Atg13 binds Atg17 and Atg101.
  Atg17 activates Atg16.
  122854263 [VMP1] activates Atg6.
  Atg6 activates Pi3K59F/122850469 [PIK3C3].
  Pi3K59F/122850469 [PIK3C3] activates 1-Phosphatidyl-D-myo-inositol by phosphorylation.
  Atg14 binds Atg6.
  Atg2 binds Atg18a/122847512 [WDR45]/122860997 [WDR45].
  Atg18a/122847512 [WDR45]/122860997 [WDR45] activates Atg16.
  122856421 [AMBRA1] activates Atg6 by phosphorylation.
  122856421 [AMBRA1] activates Traf6.
  Traf6 activates Atg1 by ubiquitination.
  Pi3K92E activates Phosphatidylinositol-3,4,5-trisphosphate by phosphorylation.
  Phosphatidylinositol-3,4,5-trisphosphate activates Pdk1.
  Pten inhibits Phosphatidylinositol-3,4,5-trisphosphate by dephosphorylation.
  Dsor1 activates rl by phosphorylation.
  rl activates the complex of gig + Tsc1 by phosphorylation.
  Rab39/122854576 [RAB8A]/122854602 [RAB8A] binds GDP.
  Rab39/122854576 [RAB8A]/122854602 [RAB8A] binds GTP.
  Rab39/122854576 [RAB8A]/122854602 [RAB8A] activates ref(2)P.
  sima indirectly activates BNIP3.
  BNIP3 inhibits Rheb and 122860020 [BCL2L1].
  122860020 [BCL2L1] inhibits Atg6.
  The complex of RagA-B + RagC-D activates the complex of raptor + Tor + Lst8.
  Lst8 binds Tor.
  Lkb1 activates AMPKalpha by phosphorylation.
  AMPKalpha activates the complex of gig + Tsc1 by phosphorylation.
  AMPKalpha inhibits raptor by phosphorylation.
  raptor binds Tor.
  122858848 [CAMKK2] activates AMPKalpha by phosphorylation.
  122847926 [MAP3K7]/122848235 [MAP3K7] activates AMPKalpha by phosphorylation.
  Pka-C1/122858508 [PKA] inhibits AMPKalpha, Atg1, Atg13 and Atg8a/122851716 [MAP1LC] by phosphorylation.
  Itpr inhibits Atg6.
  Syx17 activates Atg14.
  122849342 [SUPT20H] activates Atg9.
  Uvrag indirectly inhibits Atg14.
  Uvrag activates Atg6.
  Ire1 indirectly activates bsk.
  bsk inhibits 122860020 [BCL2L1] by phosphorylation.
  Gcn2 activates eIF2alpha by phosphorylation.
  122858263 [DAPK] activates Atg6 by phosphorylation.
  122851875 [HMGB1] activates Atg6.
  Vps15 activates Pi3K59F/122850469 [PIK3C3].
  122848633 [MTMR3_4] inhibits 1-Phosphatidyl-1D-myo-inositol 3-phosphate by dephosphorylation.
  1-Phosphatidyl-1D-myo-inositol 3-phosphate activates Atg18a/122847512 [WDR45]/122860997 [WDR45] and 122854687 [ZFYVE1].
  EDTP inhibits 1-Phosphatidyl-1D-myo-inositol 3-phosphate by dephosphorylation.
  Atg7 activates Atg12 and Atg8a/122851716 [MAP1LC].
  Atg12 binds Atg5.
  Atg10 activates Atg12.
  Atg16 binds the complex of Atg5 + Atg12.
  The complex of Atg12 + Atg5 + Atg16 activates Atg3.
  The complex of Atg12 + Atg5 + Atg16 indirectly activates Atg8a/122851716 [MAP1LC].
  Atg3 activates Atg8a/122851716 [MAP1LC].
  Atg4a/Atg4b activates Atg8a/122851716 [MAP1LC].
  Phosphatidylethanolamine binds Atg8a/122851716 [MAP1LC].
  Atg8a/122851716 [MAP1LC] binds ref(2)P/bchs.
  ref(2)P/bchs binds RpL40 group (RpL40, 122851240 [RP-S27Ae], 122855194 [RP-S27Ae], 122860357 [RP-S27Ae], Ubi-p63E, 122861146 [UBB_C]).
  Syx17 binds Snap29.
  Ykt6 binds Snap29.
  Snap29 binds Syx7.
  Atg8a/122851716 [MAP1LC] binds Epg5, Plekhm1, Vps11 group (Vps11, Vps16A, dor, car, Vps39, lt), Bruce and Grasp65.
  Epg5 binds Rab7.
  Grasp65 binds Lamp1.
  Vps11 group binds Rab7.
  Plekhm1 binds Rab7.

Genes:
  122859245: LIRP-like isoform X1 [K04526]
  122859246: LIRP-like isoform X1 [K04526]
  Pi3K92E (122853307): phosphatidylinositol 4,5-bisphosphate 3-kinase catalytic subunit beta isoform [K00922; EC 2.7.1.153]
  Pdk1 (122850106): 3-phosphoinositide-dependent protein kinase 1 isoform X1 [K06276; EC 2.7.11.1]
  Akt (122851407): RAC serine/threonine-protein kinase [K04456; EC 2.7.11.1]
  Pten (122847659): phosphatidylinositol 3,4,5-trisphosphate 3-phosphatase and dual-specificity protein phosphatase PTEN isoform X1 [K01110; EC 3.1.3.16, 3.1.3.48, 3.1.3.67]
  122858226: ras-like protein 1 [K07827]
  122858231: GTPase HRas-like [K07827]
  122858395: ras-like protein 1 [K07827]
  122849310: ras-related protein M-Ras-like [K07831]
  Ras64B (122849855): ras-like protein 2 [K07830]
  Dsor1 (122859778): dual specificity mitogen-activated protein kinase kinase dSOR1 [K04368; EC 2.7.12.2]
  rl (122857312): mitogen-activated protein kinase 1 [K04371; EC 2.7.11.24]
  sima (122854272): protein similar isoform X1 [K08268]
  gig (122857813): tuberin [K07207]
  Tsc1 (122856583): hamartin-like isoform X1 [K07206]
  BNIP3 (122852844): BCL2/adenovirus E1B 19 kDa protein-interacting protein 3 [K15464]
  Rheb (122856176): GTP-binding protein Rheb homolog [K07208]
  raptor (122857696): regulatory-associated protein of mTOR isoform X1 [K07204]
  Tor (122848137): serine/threonine-protein kinase Tor [K07203; EC 2.7.11.1]
  Lst8 (122857325): target of rapamycin complex subunit lst8 [K08266]
  S6k (122848920): ribosomal protein S6 kinase beta-1 [K04688; EC 2.7.11.1]
  122857254: ribosomal protein S6 kinase beta-1-like [K04688; EC 2.7.11.1]
  122858123: ribosomal protein S6 kinase beta-1-like [K04688; EC 2.7.11.1]
  Tap42 (122849884): immunoglobulin-binding protein 1 [K17606]
  mts (122854050): serine/threonine-protein phosphatase PP2A [K04382; EC 3.1.3.16]
  Atg1 (122857207): serine/threonine-protein kinase unc-51 [K08269; EC 2.7.11.1]
  Atg13 (122860294): autophagy-related protein 13 isoform X1 [K08331]
  Atg101 (122853206): autophagy-related protein 101 [K19730]
  Atg17 (122860658): RB1-inducible coiled-coil protein 1 isoform X1 [K17589]
  Atg2 (122855794): autophagy-related protein 2 homolog B [K17906]
  Atg18a (122852295): WD repeat domain phosphoinositide-interacting protein 2 isoform X1 [K17908]
  122847512: WD repeat domain phosphoinositide-interacting protein 4-like isoform X1 [K22991]
  122860997: WD repeat domain phosphoinositide-interacting protein 3 [K22991]
  Atg9 (122859151): autophagy-related protein 9A isoform X1 [K17907]
  122849342: transcription factor SPT20 homolog [K21245]
  122854576: ras-related protein Rab-8A-like isoform X1 [K07901]
  122854602: ras-related protein Rab-8A-like isoform X1 [K07901]
  Rab39 (122858167): ras-related protein Rab-39B [K07925]
  ref(2)P (122852621): sequestosome-1 [K14381]
  IKKepsilon (122850683): serine/threonine-protein kinase TBK1 [K05410; EC 2.7.11.10]
  Rab1 (122854274): ras-related protein Rab-1A [K07874]
  RagA-B (122848320): ras-related GTP-binding protein A [K16185]
  RagC-D (122859094): ras-related GTP-binding protein C [K16186]
  Lkb1 (122848418): serine/threonine-protein kinase STK11 isoform X1 [K07298; EC 2.7.11.1]
  AMPKalpha (122851500): 5'-AMP-activated protein kinase catalytic subunit alpha-2 [K07198; EC 2.7.11.31]
  Pka-C1 (122852859): cAMP-dependent protein kinase catalytic subunit 1 [K04345; EC 2.7.11.11]
  122858508: cAMP-dependent protein kinase catalytic subunit 1-like [K04345; EC 2.7.11.11]
  bsk (122861066): stress-activated protein kinase JNK [K04440; EC 2.7.11.24]
  122860020: uncharacterized protein LOC122860020 [K04570]
  Atg6 (122854917): beclin-1-like protein isoform X1 [K08334]
  Vps15 (122849028): phosphoinositide 3-kinase regulatory subunit 4 isoform X1 [K08333; EC 2.7.11.1]
  122850469: LOW QUALITY PROTEIN: phosphatidylinositol 3-kinase catalytic subunit type 3-like [K00914; EC 2.7.1.137]
  Pi3K59F (122851083): LOW QUALITY PROTEIN: phosphatidylinositol 3-kinase catalytic subunit type 3-like [K00914; EC 2.7.1.137]
  Atg14 (122854704): beclin 1-associated autophagy-related key regulator [K17889]
  122856421: probable serine/threonine-protein kinase DDB_G0282963 [K17985]
  Traf6 (122854142): TNF receptor-associated factor 6 [K03175; EC 2.3.2.27]
  122854263: vacuole membrane protein 1-like isoform X1 [K21248]
  Syx17 (122856712): syntaxin-17 [K08491]
  Uvrag (122852707): UV radiation resistance-associated gene protein [K21249]
  122858848: serine/threonine-protein kinase STE20 [K07359; EC 2.7.11.17]
  122847926: mitogen-activated protein kinase kinase kinase 7-like [K04427; EC 2.7.11.25]
  122848235: mitogen-activated protein kinase kinase kinase 7-like [K04427; EC 2.7.11.25]
  Ire1 (122857687): serine/threonine-protein kinase/endoribonuclease IRE1 [K08852; EC 2.7.11.1, 3.1.26.-]
  Itpr (122851612): inositol 1,4,5-trisphosphate receptor isoform X1 [K04958]
  122858263: death-associated protein kinase 1-like isoform X1 [K08803; EC 2.7.11.1]
  122851875: high mobility group protein DSP1-like isoform X1 [K10802]
  Gcn2 (122854308): eIF-2-alpha kinase GCN2 [K16196; EC 2.7.11.1]
  eIF2alpha (122861112): eukaryotic translation initiation factor 2 subunit 1 [K03237]
  122848633: myotubularin-related protein 3 isoform X1 [K18082; EC 3.1.3.48, 3.1.3.64, 3.1.3.95]
  EDTP (122858086): myotubularin-related protein 14 [K18086; EC 3.1.3.64, 3.1.3.95]
  122854687: zinc finger FYVE domain-containing protein 1-like [K17603]
  Atg12 (122857692): autophagy protein 12-like [K08336]
  Atg5 (122854154): autophagy protein 5 [K08339]
  Atg16 (122858990): autophagy-related protein 16-1 isoform X1 [K17890]
  Atg7 (122859159): ubiquitin-like modifier-activating enzyme atg7 [K08337]
  Atg10 (122858172): ubiquitin-like-conjugating enzyme ATG10 isoform X1 [K17888]
  Atg3 (122858448): ubiquitin-like-conjugating enzyme ATG3 [K08343]
  Atg8a (122848605): gamma-aminobutyric acid receptor-associated protein [K08341]
  122851716: microtubule-associated proteins 1A/1B light chain 3A-like [K10435]
  Atg4a (122854436): cysteine protease ATG4B isoform X1 [K08342; EC 3.4.22.-]
  Atg4b (122854613): cysteine protease ATG4D isoform X1 [K08342; EC 3.4.22.-]
  bchs (122854876): WD repeat and FYVE domain-containing protein 3 [K22262]
  RpL40 (122852431): ubiquitin-60S ribosomal protein L40 [K02927]
  122851240: ubiquitin-40S ribosomal protein S27a [K02977]
  122855194: ubiquitin-40S ribosomal protein S27a-like [K02977]
  122860357: ubiquitin-40S ribosomal protein S27a-like [K02977]
  Ubi-p63E (122851646): polyubiquitin-A [K08770]
  122861146: polyubiquitin [K08770]
  Snap29 (122852220): synaptosomal-associated protein 29 [K08509]
  Ykt6 (122848790): synaptobrevin homolog YKT6 [K08516]
  Syx7 (122857066): syntaxin-7 [K08488]
  Epg5 (122852062): ectopic P granules protein 5 homolog [K23883]
  Plekhm1 (122857645): uncharacterized protein LOC122857645 [K23282]
  Vps11 (122852141): vacuolar protein sorting-associated protein 11 homolog [K20179]
  Vps16A (122854344): vacuolar protein sorting-associated protein 16 homolog [K20180]
  dor (122851336): vacuolar protein sorting-associated protein 18 homolog isoform X1 [K20181]
  car (122854134): vacuolar protein sorting-associated protein 33A isoform X1 [K20182]
  Vps39 (122853060): vam6/Vps39-like protein [K20183]
  lt (122849750): vacuolar protein sorting-associated protein 41 homolog [K20184]
  Bruce (122855861): baculoviral IAP repeat-containing protein 6 isoform X1 [K10586; EC 2.3.2.23]
  Grasp65 (122858353): Golgi reassembly-stacking protein 2 [K26797]
  Rab7 (122859561): ras-related protein Rab-7a [K07897; EC 3.6.5.2]
  Lamp1 (122861025): lysosome-associated membrane glycoprotein 1-like isoform X1 [K06528]
  122853368: lysosomal aspartic protease-like [K01379; EC 3.4.23.5]
  cathD (122853369): lysosomal aspartic protease [K01379; EC 3.4.23.5]
  122858578: procathepsin L-like [K01365; EC 3.4.22.15]
  122858581: cathepsin L-like [K01365; EC 3.4.22.15]
